Pathway: Integrated stress response (ISR) signaling pathway - Vulcanisaeta moutnovskia
KEGG pathway vmo04156
Organism: Vulcanisaeta moutnovskia (Prokaryotes > Archaea > Thermoproteota > Vulcanisaeta)
The steps and any description are KEGG's general ones. This genome's genes are matched to them by orthology.
Class: Cellular Processes > Cell growth and death

[Genes]
VMUT_0470: translation initiation factor 2, alpha subunit [K03237]
VMUT_0549: Translation initiation factor IF2/IF5 [K03238]
VMUT_1568: protein synthesis factor GTP-binding protein [K03242]
VMUT_0175: translation initiation factor aIF-2B subunit, conjectural [K03680]
VMUT_R0025: tRNA-Met [K14230]
VMUT_R0026: tRNA-Met [K14230]
VMUT_0295: thermosome [K04077; EC 5.6.1.7]
VMUT_2047: thermosome [K04077; EC 5.6.1.7]
